One subsystem of EMBL GEMs Buchnera aphidicola str APS Acyrthosiphon pisum, a genome-scale metabolic model of Buchnera aphidicola str APS Acyrthosiphon pisum: 14 reactions and 8 genes.
The model file names no subsystems; reactions are grouped by the subsystem or pathway that their identifiers have in BiGG, VMH, KEGG or MetaCyc, so a group may be only a fragment of its pathway.

1. Acetolactate synthase, EC 2.2.1.6
   H+ + 2 Pyruvate -> (S)-2-Acetolactate + CO2  (cytosol)
   Genes: NP_240055.1 and NP_240056.1

2. Ketol-acid reductoisomerase (2,3-dihydroxy-3-methylbutanoate), EC 1.1.1.86
   (R)-2,3-Dihydroxy-3-methylbutanoate + NADP+ <-> (S)-2-Acetolactate + H+ + NADPH  (cytosol)
   Genes: NP_240398.1

3. Dihydroxy-acid dehydratase (2,3-dihydroxy-3-methylbutanoate), EC 4.2.1.9
   (R)-2,3-Dihydroxy-3-methylbutanoate -> 3-Methyl-2-oxobutanoate + H2O  (cytosol)
   Genes: NP_240399.1

4. 2-isopropylmalate synthase, EC 2.3.3.13
   3-Methyl-2-oxobutanoate + Acetyl-CoA + H2O -> 3-Carboxy-3-hydroxy-4-methylpentanoate + CoA + H+  (cytosol)
   Genes: NP_057968.1

5. 2-isopropylmalate hydratase, EC 4.2.1.33
   2-Isopropylmaleate + H2O <-> 3-Carboxy-3-hydroxy-4-methylpentanoate  (cytosol)
   Genes: NP_057970.1 and NP_057971.1

6. 3-isopropylmalate dehydrogenase, EC 1.1.1.85
   3-Carboxy-2-hydroxy-4-methylpentanoate + NAD+ -> 3-Carboxy-4-methyl-2-oxopentanoate + H+ + NADH  (cytosol)
   Genes: NP_057969.1

7. 2-Oxo-4-methyl-3-carboxypentanoate decarboxylation, EC 1.1.1.85
   3-Carboxy-4-methyl-2-oxopentanoate + H+ -> 4-Methyl-2-oxopentanoate + CO2  (cytosol)
   Genes: NP_057969.1 (can also be spontaneous)

8. Leucine transaminase (irreversible), EC 2.6.1.67
   4-Methyl-2-oxopentanoate + L-Glutamate -> 2-Oxoglutarate + L-Leucine  (cytosol)

9. Isoleucine transaminase, EC 2.6.1.42
   2-Oxoglutarate + L-Isoleucine <-> (S)-3-Methyl-2-oxopentanoate + L-Glutamate  (cytosol)

10. 3-isopropylmalate dehydratase, EC 4.2.1.33
   3-Carboxy-2-hydroxy-4-methylpentanoate <-> 2-Isopropylmaleate + H2O  (cytosol)
   Genes: NP_057970.1 and NP_057971.1

11. L-threonine deaminase, EC 4.3.1.19
   L-Threonine -> 2-Oxobutanoate + Ammonium  (cytosol)

12. 2-aceto-2-hydroxybutanoate synthase, EC 2.2.1.6
   2-Oxobutanoate + H+ + Pyruvate -> (S)-2-Aceto-2-hydroxybutanoate + CO2  (cytosol)
   Genes: NP_240055.1 and NP_240056.1

13. Ketol-acid reductoisomerase (2-Acetolactate), EC 1.1.1.86
   (S)-2-Aceto-2-hydroxybutanoate + H+ + NADPH <-> (R)-2,3-Dihydroxy-3-methylpentanoate + NADP+  (cytosol)
   Genes: NP_240398.1

14. Dihydroxy-acid dehydratase (2,3-dihydroxy-3-methylpentanoate), EC 4.2.1.9
   (R)-2,3-Dihydroxy-3-methylpentanoate -> (S)-3-Methyl-2-oxopentanoate + H2O  (cytosol)
   Genes: NP_240399.1

Subsystem: Valine, leucine, and isoleucine metabolism